A KEGG organism pathway
Organism: Acanthaster planci (crown-of-thorns starfish) (Eukaryotes > Animals > other Deuterostomes > Echinoderms)
Projected from a reference pathway through KEGG orthologs, so not all of it need apply to this organism.

[Genes]
* cltc (110980684): clathrin heavy chain 1 [K04646]
* 110974887: AP-2 complex subunit alpha-2-like [K11824]
* 110981968: AP-2 complex subunit beta-like isoform X1 [K11825]
* ap2m1 (110989811): AP-2 complex subunit mu [K11826]
* 110982871: AP-2 complex subunit sigma [K11827]
* ap3d1 (110977741): AP-3 complex subunit delta-1-like isoform X1 [K12396]
* 110987094: AP-3 complex subunit beta-2-like isoform X1 [K12397]
* 110975841: AP-3 complex subunit mu-1-like [K12398]
* 110989695: AP-3 complex subunit sigma-1-like [K12399]
* bloc1s1 (110979330): biogenesis of lysosome-related organelles complex 1 subunit 1-like [K20185]
* bloc1s2 (110977538): biogenesis of lysosome-related organelles complex 1 subunit 2-like isoform X1 [K16750]
* 110978155: uncharacterized protein LOC110978155 [K20186]
* 110986620: biogenesis of lysosome-related organelles complex 1 subunit 4-like [K08366]
* 110975272: biogenesis of lysosome-related organelles complex 1 subunit 5-like [K20187]
* 110976007: biogenesis of lysosome-related organelles complex 1 subunit 6-like isoform X1 [K20188]
* 110981413: SNARE-associated protein Snapin-like isoform X1 [K20002]
* 110975646: dysbindin-like isoform X1 [K20189]
* snap29 (110985425): synaptosomal-associated protein 29-like isoform X1 [K08509]
* stx17 (110991069): syntaxin-17-like [K08491]
* 110986912: sulfatase-modifying factor 1-like isoform X1 [K13444; EC 1.8.3.7]
* tmem251 (110979291): transmembrane protein 251-like [K26747]
* gnptab (110975033): N-acetylglucosamine-1-phosphotransferase subunits alpha/beta-like isoform X1 [K08239; EC 2.7.8.17]
* 110981875: N-acetylglucosamine-1-phosphotransferase subunit gamma-like [K10087]
* 110980138: N-acetylglucosamine-1-phosphodiester alpha-N-acetylglucosaminidase-like [K01125; EC 3.1.4.45]
* igf2r (110978867): cation-independent mannose-6-phosphate receptor-like [K06564]
* 110983780: uncharacterized protein LOC110983780 isoform X1 [K10089]
* 110983817: uncharacterized protein LOC110983817 [K10089]
* m6pr (110989855): cation-dependent mannose-6-phosphate receptor-like isoform X1 [K10089]
* 110990256: uncharacterized protein LOC110990256 [K10089]
* sort1 (110983931): sortilin-like [K12388]
* 110973182: lysosome membrane protein 2-like isoform X1 [K12384]
* 110973215: platelet glycoprotein 4-like [K12384]
* ap1g1 (110987859): AP-1 complex subunit gamma-1-like isoform X1 [K12391]
* 110977775: AP-1 complex subunit mu-1-like [K12393]
* 110980978: AP-1 complex subunit sigma-2 isoform X1 [K12394]
* ap4e1 (110989227): AP-4 complex subunit epsilon-1-like isoform X1 [K12400]
* ap4b1 (110991122): AP-4 complex subunit beta-1-like [K12401]
* ap4m1 (110976737): AP-4 complex subunit mu-1-like [K12402]
* LOC110990386 (110990386): AP-4 complex subunit sigma-like [K12403]
* 110973655: ADP-ribosylation factor-binding protein GGA1-like [K12404]
* ap5b1 (110974091): AP-5 complex subunit beta-1-like [K19022]
* ap5m1 (110976799): AP-5 complex subunit mu-1-like [K19023]
* 110977117: AP-5 complex subunit sigma-1-like [K19024]
* ap5z1 (110985590): AP-5 complex subunit zeta-1-like [K19025]
* 110986787: spatacsin-like isoform X1 [K19026]
* LOC110981432 (110981432): zinc finger FYVE domain-containing protein 26-like isoform X1 [K19027]
* 110986852: battenin-like isoform X1 [K12389]
* 110987170: battenin-like [K12389]
* 110987171: battenin-like [K12389]
* vps29 (110989621): vacuolar protein sorting-associated protein 29 [K18467]
* vps35 (110988660): vacuolar protein sorting-associated protein 35-like [K18468]
* 110983160: vacuolar protein sorting-associated protein 26B-like [K18466]
* rab7a (110987175): ras-related protein Rab-7a [K07897; EC 3.6.5.2]
* 110979030: uncharacterized protein LOC110979030 isoform X1 [K23282]
* 110990397: V-type proton ATPase catalytic subunit [K02145; EC 7.1.2.2]
* 110979848: V-type proton ATPase subunit [K02147]
* 110982357: V-type proton ATPase subunit [K02148]

Name of this pathway: Lysosome - Acanthaster planci (crown-of-thorns starfish)
KEGG pathway aplc04142
Class: Cellular Processes > Transport and catabolism
